Organism: Elaeis guineensis. Proteins placed by automatic annotation (unreviewed entries).

Sub-pathway: pyruvate from L-alanine
Step 1 of 1: glycine transaminase (EC 2.6.1.4); alanine--glyoxylate transaminase (EC 2.6.1.44). Genes: LOC105050532 (A0A6I9RMM8)
  glycine + 2-oxoglutarate = glyoxylate + L-glutamate [RHEA:14089]
  glyoxylate + L-alanine = glycine + pyruvate [RHEA:24248]
Step 1 of 1: alanine transaminase (EC 2.6.1.2). Genes: LOC105041987 (A0A6I9R3U8), LOC105058582 (A0A6I9SAG8), LOC105056662 (A0A6I9SCQ3), LOC105050532 (A0A8N4F9C7)
  L-alanine + 2-oxoglutarate = pyruvate + L-glutamate [RHEA:19453]
Step 1 of 1: alanine--glyoxylate transaminase (EC 2.6.1.44); glycine transaminase (EC 2.6.1.4). Genes: LOC105049882 (A0A6I9RK92)
  glyoxylate + L-alanine = glycine + pyruvate [RHEA:24248]
  glycine + 2-oxoglutarate = glyoxylate + L-glutamate [RHEA:14089]

Not placed at a step:
Other members. Genes: LOC105041987 (A0A6I9QYE6), LOC105056662 (A0A8N4F3C2)

Pathway: L-alanine degradation via transaminase pathway (amino-acid degradation) in Elaeis guineensis.
